# Methane metabolism - Phenylobacterium montanum
KEGG pathway caul00680
Organism: Phenylobacterium montanum (Prokaryotes > Bacteria > Alphaproteobacteria > Phenylobacterium)
Genes are placed on KEGG's reference pathway by orthology. The organism may not use every step.
Class: Metabolism > Energy metabolism

Methane is metabolized principally by methanotrophs and methanogens in the global carbon cycle. Methanotrophs consume methane as the only source of carbon, while methanogens produce methane as a metabolic byproduct. Methylotrophs, which are microorganisms that can obtain energy for growth by oxidizing one-carbon compounds, such as methanol and methane, are situated between methanotrophs and methanogens. Methanogens can obtain energy for growth by converting a limited number of substrates to methane under anaerobic conditions. Three types of methanogenic pathways are known: CO2 to methane, methanol to methane, and acetate to methane. Methanogens use 2-mercaptoethanesulfonate (CoM; coenzyme M) as the terminal methyl carrier in methanogenesis and have four enzymes for CoM biosynthesis. Coenzyme B-Coenzyme M heterodisulfide reductase (Hdr), requiring for the final reaction steps of methanogenic pathway, is divided into two types: cytoplasmic HdrABC in most methanogens and membrane-bound HdrED in Methanosarcina species. In methanotrophs and methyltrophs methane is oxidized to form formaldehyde, which is at the diverging point for further oxidation to CO2 for energy source and assimilation for biosynthesis. There are three pathways that convert formaldehyde to C2 or C3 compounds: serine pathway, ribulose monophosphate pathway, and xylulose monophosphate pathway. The first two pathways are found in prokaryotes and the third is found in yeast. As a special case of methylotrophs, various amines can be used as carbon sources in trimethylamine metabolism.

## Formaldehyde assimilation, ribulose monophosphate pathway (module M00345, partly present)
(1) D-Ribulose 5-phosphate + Formaldehyde => D-arabino-Hex-3-ulose 6-phosphate. Reaction R05338. No gene is listed for this step.
(2) D-arabino-Hex-3-ulose 6-phosphate => D-Fructose 6-phosphate. Reaction R05339. No gene is listed for this step.
(3) D-Fructose 6-phosphate => D-Fructose 1,6-bisphosphate. ATP + D-Fructose 6-phosphate <=> ADP + D-Fructose 1,6-bisphosphate (R00756, EC 2.7.1.11). Catalysed by 6-phosphofructokinase 2: KCG34_17720.
(4) D-Fructose 1,6-bisphosphate <=> D-Glyceraldehyde 3-phosphate. D-Fructose 1,6-bisphosphate <=> Glycerone phosphate + D-Glyceraldehyde 3-phosphate (R01068, EC 4.1.2.13). Catalysed by fructose-bisphosphate aldolase, class II: fba (KCG34_16090).

## Further reactions
Glycine => L-Serine. 5,10-Methylenetetrahydrofolate + Glycine + H2O <=> Tetrahydrofolate + L-Serine (R00945, EC 2.1.2.1). Catalysed by glycine hydroxymethyltransferase: KCG34_03595, KCG34_03990.
2-Phospho-D-glycerate <=> Phosphoenolpyruvate. 2-Phospho-D-glycerate <=> Phosphoenolpyruvate + H2O (R00658, EC 4.2.1.11). Catalysed by enolase 1/2/3: eno (KCG34_01250), eno (KCG34_21820).
Phosphoenolpyruvate => Oxaloacetate. Orthophosphate + Oxaloacetate <=> H2O + Phosphoenolpyruvate + CO2 (R00345, EC 4.1.1.31). Catalysed by phosphoenolpyruvate carboxylase: ppc (KCG34_08940).
Oxaloacetate => (S)-Malate. (S)-Malate + NAD+ <=> Oxaloacetate + NADH + H+ (R00342, EC 1.1.1.37). Catalysed by malate dehydrogenase: mdh (KCG34_17170).
(2R)-3-Sulfolactate => 3-Sulfopyruvate. (2R)-3-Sulfolactate + NAD+ <=> 3-Sulfopyruvate + NADH + H+ (R07136, EC 1.1.1.37). Catalysed by malate dehydrogenase: mdh.
D-Fructose 1,6-bisphosphate => D-Fructose 6-phosphate. D-Fructose 1,6-bisphosphate + H2O <=> D-Fructose 6-phosphate + Orthophosphate (R00762, EC 3.1.3.11). Catalysed by fructose-1,6-bisphosphatase II / sedoheptulose-1,7-bisphosphatase: glpX (KCG34_03455).
L-Serine => 5,10-Methylenetetrahydromethanopterin. L-Serine + 5,6,7,8-Tetrahydromethanopterin <=> 5,10-Methylenetetrahydromethanopterin + Glycine + H2O (R09099, EC 2.1.2.1). Catalysed by glycine hydroxymethyltransferase: KCG34_03595, KCG34_03990.
Formate => CO2. Formate + NAD+ <=> H+ + CO2 + NADH (R00519, EC 1.17.1.9). Catalysed by formate dehydrogenase major subunit: fdhF (KCG34_19200); formate dehydrogenase iron-sulfur subunit: KCG34_19205; formate dehydrogenase subunit delta: KCG34_19195; formate dehydrogenase subunit gamma: KCG34_19210.
S-(Hydroxymethyl)glutathione => S-Formylglutathione. S-(Hydroxymethyl)glutathione + NAD+ <=> S-Formylglutathione + NADH + H+ (R06983, EC 1.1.1.284). Catalysed by S-(hydroxymethyl)glutathione dehydrogenase / alcohol dehydrogenase: KCG34_02395, KCG34_17540.
S-Formylglutathione => Formate. S-Formylglutathione + H2O <=> Formate + Glutathione (R00527, EC 3.1.2.12). Catalysed by S-formylglutathione hydrolase: fghA (KCG34_20765).
N-Methyl-L-glutamate => Formaldehyde. N-Methyl-L-glutamate + Acceptor + H2O <=> L-Glutamate + Formaldehyde + Reduced acceptor (R00609, EC 1.5.99.5). Catalysed by methylglutamate dehydrogenase subunit A: KCG34_11620; methylglutamate dehydrogenase subunit B: KCG34_11625; methylglutamate dehydrogenase subunit C: KCG34_11630.
Dimethylamine => Methylamine. Dimethylamine + H2O + Electron-transferring flavoprotein <=> Methylamine + Formaldehyde + Reduced electron-transferring flavoprotein (R01588, EC 1.5.8.1). Catalysed by dimethylamine/trimethylamine dehydrogenase: KCG34_05695, KCG34_22905.
Trimethylamine => Dimethylamine. Trimethylamine + H2O + Electron-transferring flavoprotein <=> Dimethylamine + Formaldehyde + Reduced electron-transferring flavoprotein (R02511, EC 1.5.8.2). Catalysed by dimethylamine/trimethylamine dehydrogenase: KCG34_05695, KCG34_22905.

## Compounds on the reference map, across all species
CO2; Pyruvate; Acetyl-CoA; Acetate; Oxaloacetate; Glycine; Glyoxylate; Formate; L-Serine; Formaldehyde; Phosphoenolpyruvate; L-Tyrosine; D-Fructose 6-phosphate; Tetrahydrofolate; Glycerone phosphate; D-Glyceraldehyde 3-phosphate; Methanol; 5,10-Methylenetetrahydrofolate; (S)-Malate; Hydroxypyruvate; Glycerone; 3-Phospho-D-glycerate; D-Ribulose 5-phosphate; Methylamine; Acetyl phosphate; D-Xylulose 5-phosphate; CO; D-Glycerate; 2-Oxoadipate; D-Fructose 1,6-bisphosphate; Tyramine; Dimethylamine; Trimethylamine; Sulfoacetaldehyde; 2-Phospho-D-glycerate; Methanofuran; Coenzyme F420; Formylmethanofuran; O-Phospho-L-serine; S-Formylglutathione; N-Methyl-L-glutamate; Reduced coenzyme F420; Trimethylamine N-oxide; 5,6,7,8-Tetrahydromethanopterin; 5-Formyl-5,6,7,8-tetrahydromethanopterin; Methane; 3-Phosphonooxypyruvate; Coenzyme M; 2-(Methylthio)ethanesulfonate; 5,10-Methenyltetrahydromethanopterin; L-Malyl-CoA; 5,10-Methylenetetrahydromethanopterin; 5-Methyl-5,6,7,8-tetrahydromethanopterin; Coenzyme B; 5-Amino-6-(1-D-ribitylamino)uracil; Coenzyme M 7-mercaptoheptanoylthreonine-phosphate heterodisulfide; 3-Sulfopyruvate; D-arabino-Hex-3-ulose 6-phosphate; (2R)-O-Phospho-3-sulfolactate; (2R)-3-Sulfolactate; S-(Hydroxymethyl)glutathione; (R)-(Homo)2-citrate; 2-Oxopimelate; 2-Oxosuberate; 7-Oxoheptanoic acid; 7-Mercaptoheptanoic acid; 7-Mercaptoheptanoylthreonine; (-)-threo-Iso(homo)2-citrate; (R)-(Homo)3-citrate; (-)-threo-Iso(homo)3-citrate; 5-Methyl-H4SPT; Tetrahydrosarcinapterin; Coenzyme F420-3; Coenzyme F420-1; Coenzyme F420-0; 7,8-Didemethyl-8-hydroxy-5-deazariboflavin; (2S)-Lactyl-2-diphospho-5'-guanosine; (2S)-2-Phospholactate; cis-(Homo)2-aconitate; cis-(Homo)3-aconitate; gamma-Glutamyltyramine; (5-Formylfuran-3-yl)methyl phosphate; [5-(Aminomethyl)furan-3-yl]methyl phosphate; [5-(Aminomethyl)furan-3-yl]methyl diphosphate; (4-{4-[2-(gamma-L-Glutamylamino)ethyl]phenoxymethyl}furan-2-yl)methanamine; 5-Amino-5-(4-hydroxybenzyl)-6-(D-ribitylimino)-5,6-dihydrouracil; Dehydro coenzyme F420-0; Enolpyruvoyl-2-diphospho-5'-guanosine

## Modules complete in this genome
Serine biosynthesis, glycerate-3P => serine (M00020)

## Related pathways
Glycolysis / Gluconeogenesis; Pentose phosphate pathway; Glycine, serine and threonine metabolism; Lysine biosynthesis; Glyoxylate and dicarboxylate metabolism; Other carbon fixation pathways; Riboflavin metabolism; Folate biosynthesis; Nitrogen metabolism; Sulfur metabolism
